Organism: Carica papaya
Source: MapMan bin assignment (PLAZA 5.0)

Genes assigned to this bin (2):
- Cpa.g.sc10.152
- Cpa.g.sc277.11

MapMan bin: Solute transport > primary active transport > VHP PPase family > proton-translocating pyrophosphatase (VHP1)
Identifier: 24.1.4.1
Parent bin: Solute transport > primary active transport > VHP PPase family
